A KEGG organism pathway
Organism: Acaryochloris marina (Prokaryotes > Bacteria > Cyanobacteriota > Acaryochloris)
Derived from the reference map by orthology, which does not show that the pathway is active here.

Reactions
* L-Leucine <=> 4-Methyl-2-oxopentanoate. L-Leucine + 2-Oxoglutarate <=> 4-Methyl-2-oxopentanoate + L-Glutamate (R01090, EC 2.6.1.42). Catalysed by branched-chain amino acid aminotransferase: AM1_3810, ilvE (AM1_3646), ilvE (AM1_5330).
* Enzyme N6-(dihydrolipoyl)lysine => Enzyme N6-(lipoyl)lysine. Enzyme N6-(dihydrolipoyl)lysine + NAD+ <=> Enzyme N6-(lipoyl)lysine + NADH + H+ (R07618, EC 1.8.1.4). Catalysed by dihydrolipoyl dehydrogenase: lpdA (AM1_4361).
* 2-Methylacetoacetyl-CoA => Propanoyl-CoA + Acetyl-CoA. Propanoyl-CoA + Acetyl-CoA <=> CoA + 2-Methylacetoacetyl-CoA (R00927, EC 2.3.1.16). Catalysed by acetyl-CoA acyltransferase: AM1_2149.
* Acetyl-CoA <=> Acetoacetyl-CoA. 2 Acetyl-CoA <=> CoA + Acetoacetyl-CoA (R00238, EC 2.3.1.16). Catalysed by acetyl-CoA acyltransferase: AM1_2149.
* (S)-3-Hydroxyisobutyrate <=> (S)-Methylmalonate semialdehyde. (S)-3-Hydroxyisobutyrate + NAD+ <=> (S)-Methylmalonate semialdehyde + NADH + H+ (R05066, EC 1.1.1.31). Catalysed by 3-hydroxyisobutyrate dehydrogenase: AM1_4940.
* (S)-Methylmalonate semialdehyde => Methylmalonate. (S)-Methylmalonate semialdehyde + NAD+ + H2O <=> Methylmalonate + NADH + H+ (R03869, EC 1.2.1.3). Catalysed by aldehyde dehydrogenase (NAD+): AM1_3110, AM1_1336.
* L-Valine <=> 3-Methyl-2-oxobutanoic acid. L-Valine + 2-Oxoglutarate <=> 3-Methyl-2-oxobutanoic acid + L-Glutamate (R01214, EC 2.6.1.42). Catalysed by branched-chain amino acid aminotransferase: AM1_3810, ilvE.
* L-Isoleucine <=> (S)-3-Methyl-2-oxopentanoic acid. L-Isoleucine + 2-Oxoglutarate <=> (S)-3-Methyl-2-oxopentanoic acid + L-Glutamate (R02199, EC 2.6.1.42). Catalysed by branched-chain amino acid aminotransferase: AM1_3810, ilvE.

This pathway is Valine, leucine and isoleucine degradation - Acaryochloris marina.
KEGG pathway amr00280
Class: Metabolism > Amino acid metabolism
